Lipid IV(A) biosynthesis in Leptospira ryugenii

Class: Glycolipid biosynthesis. Proteins placed by automatic annotation (unreviewed entries).

Sub-pathway: lipid IV(A) from (3R)-3-hydroxytetradecanoyl-[acyl-carrier-protein] and UDP-N-acetyl-alpha-D-glucosamine
Step 2 of 6: UDP-3-O-acyl-N-acetylglucosamine deacetylase (EC 3.5.1.108). Genes: lpxC (LPTSP4_07640, A0A2P2DX90)
  a UDP-3-O-[(3R)-3-hydroxyacyl]-N-acetyl-alpha-D-glucosamine + H2O = a UDP-3-O-[(3R)-3-hydroxyacyl]-alpha-D-glucosamine + acetate [RHEA:67816]
Step 6 of 6: tetraacyldisaccharide 4'-kinase (EC 2.7.1.130). Genes: lpxK (LPTSP4_20430, A0A2P2E0W0)
  a lipid A disaccharide + ATP = a lipid IVA + ADP + H(+) [RHEA:67840]
